Chromatin organisation > nucleosome remodeling > other chromatin remodeling activities > Rad54-like group > chromatin remodeling factor (ATRX)
Arabidopsis thaliana, MapMan bin assignment (MapMan store resource 532)

Identifier: 12.4.8.1.2
Parent bin: Chromatin organisation > nucleosome remodeling > other chromatin remodeling activities > Rad54-like group

Genes assigned to this bin (1):
- ATRX (P-loop containing nucleoside triphosphate hydrolases superfamily protein)
